D-ribose degradation in Novosphingobium resinovorum

Class: Carbohydrate metabolism. Proteins placed by automatic annotation (unreviewed entries).

Sub-pathway: D-ribose 5-phosphate from beta-D-ribopyranose
Step 2 of 2: ribokinase (EC 2.7.1.15). Genes: rbsK (BES08_19365, A0A031K2B8)
  D-ribose + ATP = D-ribose 5-phosphate + ADP + H(+) [RHEA:13697]
